Phospholipid metabolism in Apostasia shenzhenica

Class: Lipid metabolism. Proteins placed by automatic annotation (unreviewed entries).

Other members. Genes: LPEAT2 (AXF42_Ash007045, A0A2I0BEY5)
